Nucleotide Salvage Pathway in Aeromonas simiae CIP 107798
Subsystem of EMBL GEMs Aeromonas simiae CIP 107798, a genome-scale metabolic model of Aeromonas simiae CIP 107798. It holds 119 reactions and 69 genes.
The model file names no subsystems; reactions are grouped by the subsystem or pathway that their identifiers have in BiGG, VMH, KEGG or MetaCyc, so a group may be only a fragment of its pathway.

- AMP + ATP <=> 2 ADP in the cytosol. Adenylate kinase (EC 2.7.4.3), encoded by WP_042044701.1.
- AMP + GTP <=> ADP + GDP in the cytosol. Adentylate kinase (GTP) (EC 2.7.4.4), encoded by WP_042044701.1.
- ATP => CAMP + Diphosphate in the cytosol. Adenylate cyclase (EC 4.6.1.1), encoded by WP_042048666.1 or WP_042049001.1.
- CAMP + H2O => AMP + H+ in the cytosol. 3',5'-cyclic-nucleotide phosphodiesterase (EC 3.1.4.53), encoded by WP_052449485.1 or WP_084214765.1 or WP_084214816.1.
- 2 ATP + H+ => P1,P4-Bis(5'-adenosyl) tetraphosphate + Diphosphate in the cytosol. Ap4A synthetase (EC 2.7.7), encoded by WP_042048697.1.
- P1,P4-Bis(5'-adenosyl) tetraphosphate + H2O => 2 ADP + 2 H+ in the cytosol. Ap4A hydrolase (EC 3.6.1.41), encoded by WP_042044991.1.
- ATP + H+ + H2O => ITP + Ammonium in the cytosol. ATP amine hydrolysis (spontaneous) (EC 3.5.4.18), spontaneous (no gene).
- AMP + ITP <=> ADP + IDP in the cytosol. Adentylate kinase (ITP), encoded by WP_042044701.1.
- H2O + ITP => H+ + IDP + Phosphate in the cytosol. Nucleoside-triphosphatase (ITP) (EC 3.6.1.5), encoded by WP_084214679.1.
- H2O + ITP => H+ + IMP + Diphosphate in the cytosol. Nucleoside triphosphate pyrophosphorylase (itp) (EC 3.6.1.8), encoded by WP_042048864.1.
- H2O + IMP => Inosine + Phosphate in the cytosol. 5'-nucleotidase (IMP) (EC 3.1.3.5), encoded by WP_042046468.1 or WP_042047874.1.
- ATP + Inosine => ADP + H+ + IMP in the cytosol. Insosine kinase (EC 2.7.1.73), encoded by WP_042044705.1.
- Inosine + Phosphate <=> Hypoxanthine + Alpha-D-Ribose 1-phosphate in the cytosol. Purine-nucleoside phosphorylase (Inosine) (EC 2.4.2.15), encoded by WP_042046173.1.
- Hypoxanthine + 5-Phospho-alpha-D-ribose 1-diphosphate => IMP + Diphosphate in the cytosol. Hypoxanthine phosphoribosyltransferase (Hypoxanthine) (EC 2.4.2.8), encoded by WP_042046899.1 or WP_042048255.1.
- Deoxyinosine + Phosphate <=> 2-Deoxy-D-ribose 1-phosphate + Hypoxanthine in the cytosol. Purine-nucleoside phosphorylase (Deoxyinosine) (EC 2.4.2.4), encoded by WP_042046173.1.
- Deoxyuridine + Phosphate <=> 2-Deoxy-D-ribose 1-phosphate + Uracil in the cytosol. Deoxyuridine phosphorylase (EC 2.4.2.4), encoded by WP_042046170.1 or WP_042046173.1.
- Deoxyadenosine + Phosphate <=> 2-Deoxy-D-ribose 1-phosphate + Adenine in the cytosol. Purine-nucleoside phosphorylase (Deoxyadenosine) (EC 2.4.2.1), encoded by WP_042046173.1.
- Deoxyguanosine + Phosphate <=> 2-Deoxy-D-ribose 1-phosphate + Guanine in the cytosol. Purine-nucleoside phosphorylase (Deoxyguanosine) (EC 2.4.2.4), encoded by WP_042046173.1.
- Phosphate + Thymidine <=> 2-Deoxy-D-ribose 1-phosphate + Thymine in the cytosol. Thymidine phosphorylase (EC 2.4.2.4), encoded by WP_042046170.1.
- Guanine + 5-Phospho-alpha-D-ribose 1-diphosphate => GMP + Diphosphate in the cytosol. Guanine phosphoribosyltransferase (EC 2.4.2.8), encoded by WP_042046899.1 or WP_042048255.1.
- ATP + GMP <=> ADP + GDP in the cytosol. Guanylate kinase (GMP:ATP) (EC 2.7.4.8), encoded by WP_042047231.1.
- GMP + H2O => Guanosine + Phosphate in the cytosol. 5'-nucleotidase (GMP) (EC 3.1.3.5), encoded by WP_042045194.1 or WP_042046468.1 or WP_042047874.1.
- ATP + Guanosine => ADP + GMP + H+ in the cytosol. Guanosine kinase (EC 2.7.1.73), encoded by WP_042044705.1.
- Guanosine + Phosphate <=> Guanine + Alpha-D-Ribose 1-phosphate in the cytosol. Purine-nucleoside phosphorylase (Guanosine) (EC 2.4.2.15), encoded by WP_042046173.1.
- Adenosine + Phosphate <=> Adenine + Alpha-D-Ribose 1-phosphate in the cytosol. Purine-nucleoside phosphorylase (Adenosine) (EC 2.4.2.1), encoded by WP_042046173.1.
- Adenine + 5-Phospho-alpha-D-ribose 1-diphosphate => AMP + Diphosphate in the cytosol. Adenine phosphoribosyltransferase (EC 2.4.2.8), encoded by WP_042044691.1.
- Phosphate + Xanthosine <=> Alpha-D-Ribose 1-phosphate + Xanthine in the cytosol. Purine-nucleoside phosphorylase (Xanthosine) (EC 2.4.2.1), encoded by WP_042046173.1.
- Phosphate + Uridine <=> Alpha-D-Ribose 1-phosphate + Uracil in the cytosol. Pyrimidine-nucleoside phosphorylase (uracil) (EC 2.4.2.3), encoded by WP_042047180.1.
- 5-Phospho-alpha-D-ribose 1-diphosphate + Uracil => Diphosphate + UMP in the cytosol. Uracil phosphoribosyltransferase (EC 2.4.2.9), encoded by WP_042044743.1.
- H2O + UMP => Phosphate + Uridine in the cytosol. 5'-nucleotidase (UMP) (EC 3.1.3.5), encoded by WP_042045194.1 or WP_042046468.1 or WP_042047874.1 or WP_042048380.1.
- GTP + Uridine => GDP + H+ + UMP in the cytosol. Uridine kinase (GTP:Uridine) (EC 2.7.1.48), encoded by WP_042048409.1.
- ATP + UMP <=> ADP + UDP in the cytosol. UMP kinase (EC 2.7.4.4), encoded by WP_042044649.1 or WP_042048112.1.
- H2O + NAD+ + Xanthine => H+ + NADH + Urate in the cytosol. Xanthine dehydrogenase (EC 1.17.1.4), encoded by WP_042045209.1.
- 5-Phospho-alpha-D-ribose 1-diphosphate + Xanthine => Diphosphate + Xanthosine 5'-phosphate in the cytosol. Xanthine phosphoribosyltransferase (EC 2.4.2.8), encoded by WP_042046899.1.
- H2O + Xanthosine 5'-phosphate => Phosphate + Xanthosine in the cytosol. 5'-nucleotidase (XMP) (EC 3.1.3.5), encoded by WP_042045194.1 or WP_042046468.1 or WP_042047874.1.
- Cytosine + H+ + H2O => Ammonium + Uracil in the cytosol. Cytosine deaminase (EC 3.5.4.1), encoded by WP_042044618.1 or WP_042047518.1.
- ATP + CMP <=> ADP + CDP in the cytosol. Cytidylate kinase (CMP) (EC 2.7.4.25), encoded by WP_042044649.1.
- ATP + CDP <=> ADP + CTP in the cytosol. Nucleoside-diphosphate kinase (ATP:CDP) (EC 2.7.4.6), encoded by WP_042044701.1 or WP_042047001.1.
- CTP + H2O => CDP + H+ + Phosphate in the cytosol. Nucleoside-triphosphatase (CTP) (EC 3.6.1.5), encoded by WP_084214679.1.
- CDP + Reduced thioredoxin => DCDP + H2O + Oxidized thioredoxin in the cytosol. Ribonucleoside-diphosphate reductase (CDP) (EC 1.17.4.1), encoded by WP_042045180.1 or WP_042047643.1 or (WP_042045207.1 and WP_042045208.1) or (WP_042045180.1 and WP_042045207.1 and WP_042045208.1) or (WP_042045207.1 and WP_042045208.1 and WP_042047643.1).
- ATP + DCMP <=> ADP + DCDP in the cytosol. Cytidylate kinase (dCMP) (EC 2.7.4.25), encoded by WP_042044649.1.
- ATP + DCDP <=> ADP + DCTP in the cytosol. Nucleoside-diphosphate kinase (ATP:dCDP) (EC 2.7.4.6), encoded by WP_042044701.1 or WP_042047001.1.
- DCTP + H+ + H2O => DUTP + Ammonium in the cytosol. DCTP deaminase (EC 3.5.4.13), encoded by WP_042048410.1.
- DUTP + H2O => DUMP + H+ + Diphosphate in the cytosol. DUTP diphosphatase (EC 3.6.1.23), encoded by WP_042047632.1.
- DUMP + H2O => Deoxyuridine + Phosphate in the cytosol. 5'-nucleotidase (dUMP) (EC 3.1.3.89), encoded by WP_042045194.1 or WP_042046298.1 or WP_042046468.1 or WP_042047874.1 or WP_042048380.1.
- ATP + Deoxyuridine => ADP + DUMP + H+ in the cytosol. Deoxyuridine kinase (ATP:Deoxyuridine) (EC 2.7.1.21), encoded by WP_042044662.1 or WP_042048824.1.
- DUMP + 5,10-Methylenetetrahydrofolate => 7,8-Dihydrofolate + DTMP in the cytosol. Thymidylate synthase (EC 2.1.1.45), encoded by WP_042044571.1 or WP_042046033.1.
- ATP + DTMP <=> ADP + DTDP in the cytosol. DTMP kinase (EC 2.7.4.9), encoded by WP_042048429.1.
- ATP + DTDP <=> ADP + DTTP in the cytosol. Nucleoside-diphosphate kinase (ATP:dTDP) (EC 2.7.4.6), encoded by WP_042044701.1 or WP_042047001.1.
- DTTP + H2O => DTMP + H+ + Diphosphate in the cytosol. Nucleoside triphosphate pyrophosphorylase (dttp) (EC 3.6.1.19), encoded by WP_042047967.1.
- DTMP + H2O => Phosphate + Thymidine in the cytosol. 5'-nucleotidase (dTMP) (EC 3.1.3.89), encoded by WP_042045194.1 or WP_042046298.1 or WP_042046468.1 or WP_042047874.1 or WP_042048380.1.
- ATP + Thymidine => ADP + DTMP + H+ in the cytosol. Thymidine kinase (ATP:thymidine) (EC 2.7.1.21), encoded by WP_042044662.1 or WP_042048824.1.
- ATP + DUMP <=> ADP + DUDP in the cytosol. Uridylate kinase (dUMP) (EC 2.7.4.9), encoded by WP_042048112.1.
- ATP + DUDP <=> ADP + DUTP in the cytosol. Nucleoside-diphosphate kinase (ATP:dUDP) (EC 2.7.4.6), encoded by WP_042044701.1 or WP_042047001.1.
- DCTP + H2O => DCMP + H+ + Diphosphate in the cytosol. Nucleoside triphosphate pyrophosphorylase (dctp) (EC 3.6.1.65), encoded by WP_042047967.1 or WP_042048843.1.
- DCMP + H2O => Deoxycytidine + Phosphate in the cytosol. 5'-nucleotidase (dCMP) (EC 3.1.3.89), encoded by WP_042045194.1 or WP_042046298.1 or WP_042046468.1 or WP_042047874.1.
- Deoxycytidine + H+ + H2O => Deoxyuridine + Ammonium in the cytosol. Deoxycytidine deaminase (EC 3.5.4.5), encoded by WP_042045203.1.
- CTP + H2O => CMP + H+ + Diphosphate in the cytosol. Nucleoside triphosphate pyrophosphorylase (ctp) (EC 3.6.1.8), encoded by WP_042047967.1 or WP_042048843.1.
- CTP + Reduced thioredoxin => DCTP + H2O + Oxidized thioredoxin in the cytosol. Ribonucleoside triphosphate reductase  CTP (EC 1.17.4.2), encoded by WP_042046895.1.
- CTP + Flavodoxin (reduced) - obsolete => DCTP + H2O + Flavodoxin (oxidized) - obsolete in the cytosol. Ribonucleoside-triphosphate reductase (CTP) (flavodoxin), encoded by (WP_042046895.1 and WP_042047511.1) or (WP_042046895.1 and WP_042048691.1) or (WP_042045412.1 and WP_042046895.1 and WP_042046897.1 and WP_042047511.1) or (WP_042045412.1 and WP_042046895.1 and WP_042046897.1 and WP_042048691.1).
- CTP + 2 Flavodoxin reduced + 2 H+ => DCTP + 2 Flavodoxin semi oxidized + H2O in the cytosol. Ribonucleoside-triphosphate reductase (CTP) (flavodoxin), encoded by (WP_042046895.1 and WP_042047511.1) or (WP_042046895.1 and WP_042048691.1) or (WP_042045412.1 and WP_042046895.1 and WP_042046897.1 and WP_042047511.1) or (WP_042045412.1 and WP_042046895.1 and WP_042046897.1 and WP_042048691.1).
- 2 GTP => 2 Diphosphate + Cyclic diguanosine monophosphate in the cytosol. Diguanylate cyclase, encoded by WP_042044552.1 or WP_042045104.1 or WP_042045144.1 or WP_042045467.1 or WP_042046429.1 or WP_042047029.1 or WP_042047038.1 or WP_042048009.1 or WP_042048655.1 or WP_052449505.1 or WP_052449529.1 or WP_084214658.1 or WP_084214760.1.
- GTP + H+ + H2O => Ammonium + XTP in the cytosol. GTP amine hydrolysis (spontaneous), spontaneous (no gene).
- H2O + XTP => H+ + Diphosphate + Xanthosine 5'-phosphate in the cytosol. Nucleoside triphosphate pyrophosphorylase (xtp) (EC 3.6.1.66), encoded by WP_042048864.1.
- GTP => 3',5'-Cyclic GMP + Diphosphate in the cytosol. Guanylate cyclase (EC 4.6.1.2), encoded by WP_042048666.1.
- 3',5'-Cyclic GMP + H2O => GMP + H+ in the cytosol. 3',5'-cyclic-nucleotide phosphodiesterase (EC 3.1.4.35), encoded by WP_084214765.1 or WP_084214816.1.
- H2O + 5-Phosphoguanylyl(3->5)guanosine => 2 GMP + H+ in the cytosol. Linear diguanylate phosphodiesterase, no gene assigned.
- H+ + Malonate semialdehyde + NADPH => 3-Hydroxypropanoate + NADP+ in the cytosol. Malonic semialdehyde reductase (EC 1.1.1.298), encoded by WP_042047068.1.
- ATP + GDP <=> ADP + GTP in the cytosol. Nucleoside-diphosphate kinase (ATP:GDP) (EC 2.7.4.6), encoded by WP_042044701.1 or WP_042047001.1.
- ATP + UDP <=> ADP + UTP in the cytosol. Nucleoside-diphosphate kinase (ATP:UDP) (EC 2.7.4.6), encoded by WP_042044701.1 or WP_042047001.1.
- H2O + UTP => H+ + Diphosphate + UMP in the cytosol. Nucleoside triphosphate pyrophosphorylase (utp) (EC 3.6.1.8), encoded by WP_042047967.1.
- Reduced thioredoxin + UTP => DUTP + H2O + Oxidized thioredoxin in the cytosol. Ribonucleoside triphosphate reductase  UTP (EC 1.17.4.2), encoded by WP_042046895.1.
- UTP + Flavodoxin (reduced) - obsolete => DUTP + H2O + Flavodoxin (oxidized) - obsolete in the cytosol. Ribonucleoside-triphosphate reductase (UTP) (flavodoxin), encoded by (WP_042046895.1 and WP_042047511.1) or (WP_042046895.1 and WP_042048691.1) or (WP_042045412.1 and WP_042046895.1 and WP_042046897.1 and WP_042047511.1) or (WP_042045412.1 and WP_042046895.1 and WP_042046897.1 and WP_042048691.1).
- 2 Flavodoxin reduced + 2 H+ + UTP => DUTP + 2 Flavodoxin semi oxidized + H2O in the cytosol. Ribonucleoside-triphosphate reductase (UTP) (flavodoxin), encoded by (WP_042046895.1 and WP_042047511.1) or (WP_042046895.1 and WP_042048691.1) or (WP_042045412.1 and WP_042046895.1 and WP_042046897.1 and WP_042047511.1) or (WP_042045412.1 and WP_042046895.1 and WP_042046897.1 and WP_042048691.1).
- ATP + H+ + Nicotinate D-ribonucleotide <=> Deamino-NAD+ + Diphosphate in the cytosol. Nicotinate-nucleotide adenylyltransferase (EC 2.7.7.18), encoded by WP_042046840.1.
- H2O + Xanthosine 5'-phosphate => Phosphate + Xanthosine in the periplasm. 5'-nucleotidase (XMP) (EC 3.1.3.5), encoded by WP_042046468.1.
- H2O + IMP => Inosine + Phosphate in the periplasm. 5'-nucleotidase (IMP) (EC 3.1.3.5), encoded by WP_042046468.1.
- DIMP + H2O => Deoxyinosine + Phosphate in the periplasm. 5'-nucleotidase (dIMP) (periplasm), encoded by WP_042046468.1.
- DUMP + H2O => Deoxyuridine + Phosphate in the periplasm. 5'-nucleotidase (dUMP) (EC 3.1.3.89), encoded by WP_042046468.1.
- H2O + UMP => Phosphate + Uridine in the periplasm. 5'-nucleotidase (UMP) (EC 3.1.3.5), encoded by WP_042046468.1.
- DCMP + H2O => Deoxycytidine + Phosphate in the periplasm. 5'-nucleotidase (dCMP) (EC 3.1.3.89), encoded by WP_042046468.1.
- CMP + H2O => Cytidine + Phosphate in the cytosol. 5'-nucleotidase (CMP) (EC 3.1.3.91), encoded by WP_042045194.1 or WP_042046468.1 or WP_042047874.1.
- Cytidine + H+ + H2O => Ammonium + Uridine in the cytosol. Cytidine deaminase (EC 3.5.4.5), encoded by WP_042045203.1.
- Cytidine + GTP => CMP + GDP + H+ in the cytosol. Cytidine kinase (GTP) (EC 2.7.1.48), encoded by WP_042048409.1.
- CMP + H2O => Cytidine + Phosphate in the periplasm. 5'-nucleotidase (CMP) (EC 3.1.3.91), encoded by WP_042046468.1.
- DTMP + H2O => Phosphate + Thymidine in the periplasm. 5'-nucleotidase (dTMP) (EC 3.1.3.89), encoded by WP_042046468.1.
- DAMP + H2O => Deoxyadenosine + Phosphate in the periplasm. 5'-nucleotidase (dAMP) (EC 3.1.3.89), encoded by WP_042046468.1.
- AMP + H2O => Adenosine + Phosphate in the cytosol. 5'-nucleotidase (AMP) (EC 3.1.3.5), encoded by WP_042045194.1 or WP_042046468.1 or WP_042047874.1.
- Adenosine + H+ + H2O => Inosine + Ammonium in the cytosol. Adenosine deaminase (EC 3.5.4.4), encoded by WP_042045939.1.
- Adenosine + ATP => ADP + AMP + H+ in the cytosol. Adenosine kinase (EC 2.7.1.74), encoded by WP_042044701.1.
- AMP + H2O => Adenosine + Phosphate in the periplasm. 5'-nucleotidase (AMP) (EC 3.1.3.5), encoded by WP_042046468.1.
- DGMP + H2O => Deoxyguanosine + Phosphate in the periplasm. 5'-nucleotidase (dGMP) (EC 3.1.3.89), encoded by WP_042046468.1.
- GMP + H2O => Guanosine + Phosphate in the periplasm. 5'-nucleotidase (GMP) (EC 3.1.3.5), encoded by WP_042046468.1.
- GTP + H2O => GDP + H+ + Phosphate in the cytosol. Nucleoside-triphosphatase (GTP) (EC 3.6.5.6), encoded by WP_084214679.1.
- GTP + H2O => GMP + H+ + Diphosphate in the cytosol. Nucleoside triphosphate pyrophosphorylase (gtp) (EC 3.6.1.8), encoded by WP_042045475.1 or WP_042047967.1.
- ATP + H2O => AMP + H+ + Diphosphate in the cytosol. Nucleoside triphosphate pyrophosphorylase (atp) (EC 3.6.1.8), encoded by WP_042047967.1.
- GTP + H2O => Guanosine + Inorganic triphosphate in the cytosol. Nucleoside triphosphate tripolyhydrolase, encoded by WP_042046410.1.
- ADP + Reduced thioredoxin => DADP + H2O + Oxidized thioredoxin in the cytosol. Ribonucleoside-diphosphate reductase (ADP) (EC 1.17.4.1), encoded by WP_042045180.1 or WP_042047643.1 or (WP_042045207.1 and WP_042045208.1) or (WP_042045180.1 and WP_042045207.1 and WP_042045208.1) or (WP_042045207.1 and WP_042045208.1 and WP_042047643.1).
- ATP + DAMP <=> ADP + DADP in the cytosol. Deoxyadenylate kinase (EC 2.7.4.3), encoded by WP_042044701.1 or WP_042045552.1.
- ATP + DADP <=> ADP + DATP in the cytosol. Nucleoside-diphosphate kinase (ATP:dADP) (EC 2.7.4.6), encoded by WP_042044701.1 or WP_042047001.1.
- DATP + H+ + H2O => DITP + Ammonium in the cytosol. DATP amine hydrolysis (spontaneous), spontaneous (no gene).
- DITP + H2O => DIMP + H+ + Diphosphate in the cytosol. Nucleoside triphosphate pyrophosphorylase (ditp) (EC 3.6.1.66), encoded by WP_042048864.1.
- DIMP + H2O => Deoxyinosine + Phosphate in the cytosol. 5'-nucleotidase (dIMP), encoded by WP_042046298.1 or WP_042047874.1.
- DATP + H2O => DAMP + H+ + Diphosphate in the cytosol. Nucleoside triphosphate pyrophosphorylase (datp) (EC 3.6.1.19), encoded by WP_042047967.1.
- DAMP + H2O => Deoxyadenosine + Phosphate in the cytosol. 5'-nucleotidase (dAMP) (EC 3.1.3.89), encoded by WP_042045194.1 or WP_042046298.1 or WP_042046468.1 or WP_042047874.1.
- Deoxyadenosine + H+ + H2O => Deoxyinosine + Ammonium in the cytosol. Deoxyadenosine deaminase (EC 3.5.4.4), encoded by WP_042045939.1.
- GDP + Reduced thioredoxin => DGDP + H2O + Oxidized thioredoxin in the cytosol. Ribonucleoside-diphosphate reductase (GDP) (EC 1.17.4.1), encoded by WP_042045180.1 or WP_042047643.1 or (WP_042045207.1 and WP_042045208.1) or (WP_042045180.1 and WP_042045207.1 and WP_042045208.1) or (WP_042045207.1 and WP_042045208.1 and WP_042047643.1).
- ATP + DGMP <=> ADP + DGDP in the cytosol. Deoxyguanylate kinase (dGMP:ATP) (EC 2.7.4.8), encoded by WP_042047231.1.
- ATP + DGDP <=> ADP + DGTP in the cytosol. Nucleoside-diphosphate kinase (ATP:dGDP) (EC 2.7.4.6), encoded by WP_042044701.1 or WP_042047001.1.
- DGTP + H2O => DGMP + H+ + Diphosphate in the cytosol. Nucleoside triphosphate pyrophosphorylase (dgtp) (EC 3.6.1.19), encoded by WP_042045475.1 or WP_042047967.1.
- DGMP + H2O => Deoxyguanosine + Phosphate in the cytosol. 5'-nucleotidase (dGMP) (EC 3.1.3.89), encoded by WP_042045194.1 or WP_042046298.1 or WP_042046468.1 or WP_042047874.1.
- DGTP + H2O => Deoxyguanosine + Inorganic triphosphate in the cytosol. Nucleoside triphosphate tripolyhydrolase (EC 3.1.5.1), encoded by WP_042046410.1.
- Reduced thioredoxin + UDP => DUDP + H2O + Oxidized thioredoxin in the cytosol. Ribonucleoside-diphosphate reductase (UDP) (EC 1.17.4.1), encoded by WP_042045180.1 or WP_042047643.1 or (WP_042045207.1 and WP_042045208.1) or (WP_042045180.1 and WP_042045207.1 and WP_042045208.1) or (WP_042045207.1 and WP_042045208.1 and WP_042047643.1).
- ATP + Reduced thioredoxin => DATP + H2O + Oxidized thioredoxin in the cytosol. Ribonucleoside triphosphate reductase  ATP (EC 1.17.4.2), encoded by WP_042046895.1.
- ATP + Flavodoxin (reduced) - obsolete => DATP + H2O + Flavodoxin (oxidized) - obsolete in the cytosol. Ribonucleoside-triphosphate reductase (ATP) (flavodoxin), encoded by (WP_042046895.1 and WP_042047511.1) or (WP_042046895.1 and WP_042048691.1) or (WP_042045412.1 and WP_042046895.1 and WP_042046897.1 and WP_042047511.1) or (WP_042045412.1 and WP_042046895.1 and WP_042046897.1 and WP_042048691.1).
- ATP + 2 Flavodoxin reduced + 2 H+ => DATP + 2 Flavodoxin semi oxidized + H2O in the cytosol. Ribonucleoside-triphosphate reductase (ATP) (flavodoxin), encoded by (WP_042046895.1 and WP_042047511.1) or (WP_042046895.1 and WP_042048691.1) or (WP_042045412.1 and WP_042046895.1 and WP_042046897.1 and WP_042047511.1) or (WP_042045412.1 and WP_042046895.1 and WP_042046897.1 and WP_042048691.1).
- GTP + Reduced thioredoxin => DGTP + H2O + Oxidized thioredoxin in the cytosol. Ribonucleoside triphosphate reductase  GTP (EC 1.17.4.2), encoded by WP_042046895.1.
- GTP + Flavodoxin (reduced) - obsolete => DGTP + H2O + Flavodoxin (oxidized) - obsolete in the cytosol. Ribonucleoside-triphosphate reductase (GTP) (flavodoxin), encoded by (WP_042046895.1 and WP_042047511.1) or (WP_042046895.1 and WP_042048691.1) or (WP_042045412.1 and WP_042046895.1 and WP_042046897.1 and WP_042047511.1) or (WP_042045412.1 and WP_042046895.1 and WP_042046897.1 and WP_042048691.1).
- 2 Flavodoxin reduced + GTP + 2 H+ => DGTP + 2 Flavodoxin semi oxidized + H2O in the cytosol. Ribonucleoside-triphosphate reductase (GTP) (flavodoxin), encoded by (WP_042046895.1 and WP_042047511.1) or (WP_042046895.1 and WP_042048691.1) or (WP_042045412.1 and WP_042046895.1 and WP_042046897.1 and WP_042047511.1) or (WP_042045412.1 and WP_042046895.1 and WP_042046897.1 and WP_042048691.1).